Organism: Cloacibacterium normanense. Proteins placed by automatic annotation (unreviewed entries).

Sub-pathway: UDP-alpha-D-glucuronate from UDP-alpha-D-glucose
Step 1 of 1: UDP-glucose 6-dehydrogenase (EC 1.1.1.22). Genes: BHF72_0557 (A0A1E5UCS8)
  UDP-alpha-D-glucose + 2 NAD(+) + H2O = UDP-alpha-D-glucuronate + 2 NADH + 3 H(+) [RHEA:23596]

Pathway: UDP-alpha-D-glucuronate biosynthesis (nucleotide-sugar biosynthesis) in Cloacibacterium normanense.
